# Cornified envelope formation - Purpureocillium lilacinum
KEGG pathway plj04382
Organism: Purpureocillium lilacinum (Eukaryotes > Fungi > Ascomycetes > Sordariomycetes)
Genes are placed on KEGG's reference pathway by orthology. The organism may not use every step.
Class: Organismal Systems > Development and regeneration

## Genes
* PLICBS_005719 (28884463): serine palmitoyltransferase component [K00654; EC 2.3.1.50]
* PLICBS_005775 (28884532): serine palmitoyltransferase component [K00654; EC 2.3.1.50]
* PLICBS_003109 (28887893): 3-dehydrosphinganine reductase [K04708; EC 1.1.1.102]
* PLICBS_006371 (90643105): uncharacterized protein [K04708; EC 1.1.1.102]
* PLICBS_009734 (28890401): uncharacterized protein [K00720; EC 2.4.1.80]
* PLICBS_006442 (28892531): uncharacterized protein [K08726; EC 3.3.2.10, 3.1.3.76]
* PLICBS_000971 (28883015): protein phosphatase type 2A [K04382; EC 3.1.3.16]
* PLICBS_000725 (28883293): uncharacterized protein [K03456]
* PLICBS_006908 (28885341): protein phosphatase 2A regulatory subunit cdc55 [K04354]
* PLICBS_009143 (28888713): serine/threonine-protein phosphatase 2A 56 kDa regulatory subunit delta isoform [K11584]
* PLICBS_003614 (28888419): uncharacterized protein [K01481; EC 3.5.3.15]
* PLICBS_000190 (28892351): uncharacterized protein [K01481; EC 3.5.3.15]
* PLICBS_001576 (28882386): uncharacterized protein [K01372; EC 3.4.22.40]
